A KEGG organism pathway
Organism: Clostridium innocuum (Prokaryotes > Bacteria > Clostridia > Clostridium)
The steps and any description are KEGG's general ones. This genome's genes are matched to them by orthology.

Reactions
* Indole-3-acetaldehyde => Indole-3-acetate. Indole-3-acetaldehyde + NAD+ + H2O <=> Indole-3-acetate + NADH + H+ (R02678, EC 1.2.1.3). Catalysed by aldehyde dehydrogenase (NAD+): G4D55_07445.
* Acetoacetyl-CoA => Acetyl-CoA. 2 Acetyl-CoA <=> CoA + Acetoacetyl-CoA (R00238, EC 2.3.1.9). Catalysed by acetyl-CoA C-acetyltransferase: G4D55_11860, G4D55_11865.
* 5-Hydroxyindoleacetaldehyde => 5-Hydroxyindoleacetate. 5-Hydroxyindoleacetaldehyde + NAD+ + H2O <=> 5-Hydroxyindoleacetate + H+ + NADH (R04903, EC 1.2.1.3). Catalysed by aldehyde dehydrogenase (NAD+): G4D55_07445.

Compounds on the reference map, across all species
Acetyl-CoA; L-Tryptophan; Anthranilate; 2-Oxoadipate; L-Kynurenine; Indolepyruvate; Acetoacetyl-CoA; Tryptamine; Indole; Glutaryl-CoA; 3-Hydroxyanthranilate; Indole-3-acetaldehyde; 5-Hydroxy-L-tryptophan; Serotonin; Crotonoyl-CoA; Indole-3-acetate; Indole-3-ethanol; N-Acetylserotonin; 7,8-Dihydroxykynurenate; (S)-3-Hydroxybutanoyl-CoA; 7,8-Dihydro-7,8-dihydroxykynurenate; 4-(2-Aminophenyl)-2,4-dioxobutanoate; Melatonin; 4-Hydroxy-2-quinolinecarboxylic acid; 2-Aminophenol; 2-Aminophenoxazin-3-one; N-Acetylisatin; 2-Aminomuconate; N-Acetylindoxyl; Xanthurenic acid; (Indol-3-yl)acetamide; L-Formylkynurenine; 2,3-Dihydroxyindole; Indole-3-acetaldehyde oxime; 3-Indoleacetonitrile; 3-Hydroxy-L-kynurenine; (Indol-3-yl)glycolaldehyde; gamma-Oxalocrotonate; 2-Formylaminobenzaldehyde; Quinolinate; 2-Aminomuconate semialdehyde; 2-Amino-3-carboxymuconate semialdehyde; 5-Hydroxyindoleacetaldehyde; 5-Hydroxyindoleacetate; 3-Hydroxykynurenamine; 4,8-Dihydroxyquinoline; 5-Hydroxykynurenamine; 4,6-Dihydroxyquinoline; Cinnavalininate; 5-(3'-Carboxy-3'-oxopropenyl)-4,6-dihydroxypicolinate; Formyl-N-acetyl-5-methoxykynurenamine; 6-Hydroxymelatonin; 3-Methylindolepyruvate; 4-(2-Amino-3-hydroxyphenyl)-2,4-dioxobutanoate; 5-Hydroxyindolepyruvate; Formyl-5-hydroxykynurenamine; 5-Hydroxy-N-formylkynurenine; 5-Hydroxykynurenine; 4-(2-Amino-5-hydroxyphenyl)-2,4-dioxobutanoate; Formylanthranilate; 5-(2'-Formylethyl)-4,6-dihydroxypicolinate; 5-(2'-Carboxyethyl)-4,6-dihydroxypicolinate; 5-(3'-Carboxy-3'-oxopropyl)-4,6-dihydroxypicolinate; Indoxyl; 5-Methoxytryptamine; 5-Methoxyindoleacetate; 6-Hydroxykynurenate; 8-Methoxykynurenate; 3-Methoxyanthranilate; 5-Hydroxyindoleacetylglycine; 3-Methyldioxyindole; 2-Formaminobenzoylacetate; Glucobrassicin; N-Methylserotonin; N-Methyltryptamine; Skatole; Picolinic acid; Indolylmethylthiohydroximate; Indolylmethyl-desulfoglucosinolate; S-(Indolylmethylthiohydroximoyl)-L-cysteine; N-Hydroxyl-tryptamine; (R)-(Indol-3-yl)lactate; 2-Oxoindole-3-acetate; Didemethylasterriquinone D

Name of this pathway: Tryptophan metabolism - Clostridium innocuum
KEGG pathway ciu00380
Class: Metabolism > Amino acid metabolism

Related pathways
* Glycolysis / Gluconeogenesis; Benzoate degradation; Phenylalanine, tyrosine and tryptophan biosynthesis; Nicotinate and nicotinamide metabolism
